GA12 biosynthesis

Organism: Ananas comosus
Source: Plant Reactome R-ACO-1119557; GO: gibberellin 12 biosynthetic process (GO:0033470)

Inferred computationally, by protein orthology, from the curated rice pathway; names of forms and residue numbers follow that pathway's proteins.

Parent pathway: Hormone signaling, transport, and metabolism

Steps in order:

Step 1: Ent-kaurenoic acid oxidase
ent-kaurenoate + O2 + NADPH + H+ → ent-7-alpha-hydroxykaurenoate + H2O + NADP+
Compartment: cytosol
Enzyme or catalyst: Aco017478.1.path1, ent-kaurenoic acid monooxygenase activity (EC 1.14.14.107)
Where:
  ent-kaurenoate = ent-kaur-16-en-19-oic acid
  ent-7-alpha-hydroxykaurenoate = ent-7alpha-hydroxykaur-16-en-19-oic acid
Next: step 2

Step 2: ent-7-alpha-hydroxykaurenoate+NADPH+H++O2->GA12-aldehyde+NADP++H2O
ent-7-alpha-hydroxykaurenoate + NADPH + H+ + O2 → GA12-aldehyde + NADP+ + H2O
Compartment: cytosol
Enzyme or catalyst: Aco017478.1.path1, obsolete ent-7-alpha-hydroxykaurenoate oxidase activity
Where:
  GA12-aldehyde = gibberellin A12 aldehyde
Next: step 3

Step 3: GA12-aldehyde+NADPH+O2->GA12+NADP++H2O
GA12-aldehyde + NADPH + H+ + O2 → GA12 + NADP+ + H2O
Compartment: cytosol
Enzyme or catalyst: Aco017478.1.path1, obsolete gibberellin 12-aldehyde oxidase activity
Where:
  GA12 = gibberellin A12

Genes (1): Aco017478.1.path1